A KEGG organism pathway
Organism: Cronobacter universalis (Prokaryotes > Bacteria > Enterobacteria > Cronobacter)
Projected from a reference pathway through KEGG orthologs, so not all of it need apply to this organism.
Only part of this genome's gene assignments is listed here.

## Genes
* AFK65_05955: beta-N-acetylhexosaminidase [K12373; EC 3.2.1.52]

This pathway is Lysosome - Cronobacter universalis.
KEGG pathway cui04142
Class: Cellular Processes > Transport and catabolism

Lysosomes are membrane-delimited organelles in animal cells serving as the cell's main digestive compartment to which all sorts of macromolecules are delivered for degradation. They contain more than 40 hydrolases in an acidic environment (pH of about 5). After synthesis in the ER, lysosomal enzymes are decorated with mannose-6-phosphate residues, which are recognized by mannose-6-phosphate receptors in the trans-Golgi network. They are packaged into clathrin-coated vesicles and are transported to late endosomes. Substances for digestion are acquired by the lysosomes via a series of processes including endocytosis, phagocytosis, and autophagy.
